Pathway: Galactose metabolism - Cobetia marina
KEGG pathway cmai00052
Organism: Cobetia marina (Prokaryotes > Bacteria > other Gammaproteobacteria > Cobetia)
The steps and any description are KEGG's general ones. This genome's genes are matched to them by orthology.
Class: Metabolism > Carbohydrate metabolism

## Galactonate degradation, De Ley-Doudoroff pathway, galactonate => glycerate-3P (module M00552, complete in this genome)
1. D-Galactonate => 2-Dehydro-3-deoxy-D-galactonate. D-Galactonate <=> 2-Dehydro-3-deoxy-D-galactonate + H2O (R03033, EC 4.2.1.6). Catalysed by galactonate dehydratase: BFX80_08850, BFX80_10610.
2. 2-Dehydro-3-deoxy-D-galactonate => 2-Dehydro-3-deoxy-6-phospho-D-galactonate. ATP + 2-Dehydro-3-deoxy-D-galactonate <=> ADP + 2-Dehydro-3-deoxy-6-phospho-D-galactonate (R03387, EC 2.7.1.58). Catalysed by 2-dehydro-3-deoxygalactonokinase: BFX80_08840.
3. 2-Dehydro-3-deoxy-6-phospho-D-galactonate => D-Glyceraldehyde 3-phosphate. 2-Dehydro-3-deoxy-6-phospho-D-galactonate <=> Pyruvate + D-Glyceraldehyde 3-phosphate (R01064, EC 4.1.2.21). Catalysed by 2-dehydro-3-deoxyphosphogalactonate aldolase: BFX80_08835.
4. D-Glyceraldehyde 3-phosphate => 3-Phospho-D-glyceroyl phosphate. D-Glyceraldehyde 3-phosphate + Orthophosphate + NAD+ <=> 3-Phospho-D-glyceroyl phosphate + NADH + H+ (R01061, EC 1.2.1.12). Catalysed by glyceraldehyde 3-phosphate dehydrogenase (phosphorylating): BFX80_04015, BFX80_12870.
5. 3-Phospho-D-glyceroyl phosphate => 3-Phospho-D-glycerate. ATP + 3-Phospho-D-glycerate <=> ADP + 3-Phospho-D-glyceroyl phosphate (R01512, EC 2.7.2.3). Catalysed by phosphoglycerate kinase: BFX80_00370.

## Further reactions
- UDP-alpha-D-galactose <=> UDP-glucose. UDP-glucose <=> UDP-alpha-D-galactose (R00291, EC 5.1.3.2). Catalysed by UDP-glucose 4-epimerase: BFX80_05085.
- D-Tagatose 6-phosphate <=> D-Tagatose 1,6-bisphosphate. D-Tagatose 6-phosphate + ATP <=> D-Tagatose 1,6-bisphosphate + ADP (R03236, EC 2.7.1.11). Catalysed by ATP-dependent phosphofructokinase / diphosphate-dependent phosphofructokinase: BFX80_13070.
- D-Galactose => D-Galactono-1,4-lactone. D-Galactose + NAD+ <=> D-Galactono-1,4-lactone + NADH + H+ (R01094, EC 1.1.1.48). Catalysed by galactose dehydrogenase: BFX80_08845.
- D-Galactose => D-Galactono-1,4-lactone. D-Galactose + NADP+ <=> D-Galactono-1,4-lactone + NADPH + H+ (R01097, EC 1.1.1.120, 1.1.1.48). Catalysed by galactose dehydrogenase: BFX80_08845.
- alpha-D-Glucose <=> alpha-D-Glucose 6-phosphate. ATP + alpha-D-Glucose <=> ADP + alpha-D-Glucose 6-phosphate (R01786, EC 2.7.1.2). Catalysed by glucokinase: BFX80_04005.
- Galactan => D-Galactose. Galactan + H2O <=> D-Galactose + Galactan (R01105, EC 3.2.1.23). Catalysed by beta-galactosidase: BFX80_08820.
- alpha-D-Galactosyl-(1->3)-1D-myo-inositol <=> D-Galactose + myo-Inositol. alpha-D-Galactosyl-(1->3)-1D-myo-inositol + H2O <=> myo-Inositol + D-Galactose (R01194, EC 3.2.1.22). Catalysed by alpha-galactosidase: BFX80_08825.
- Raffinose => Sucrose. Raffinose + H2O <=> D-Galactose + Sucrose (R01103, EC 3.2.1.22). Catalysed by alpha-galactosidase: BFX80_08825.
- Sucrose => D-Glucose + D-Fructose. Sucrose + H2O <=> D-Fructose + D-Glucose (R00801, EC 3.2.1.20). Catalysed by alpha-glucosidase: BFX80_10860, BFX80_10870, BFX80_10875, BFX80_10885.
- Melibiose => D-Galactose + D-Glucose. Melibiose + H2O <=> D-Galactose + D-Glucose (R01101, EC 3.2.1.22). Catalysed by alpha-galactosidase: BFX80_08825.
- Stachyose => D-Galactose + Raffinose. Stachyose + H2O <=> Raffinose + D-Galactose (R03634, EC 3.2.1.22). Catalysed by alpha-galactosidase: BFX80_08825.
- D-Gal alpha 1->6D-Gal alpha 1->6D-Glucose => Melibiose + D-Galactose. D-Gal alpha 1->6D-Gal alpha 1->6D-Glucose + H2O <=> D-Galactose + Melibiose (R05549, EC 3.2.1.22). Catalysed by alpha-galactosidase: BFX80_08825.
- D-Glucose 1-phosphate <=> UDP-glucose. UTP + D-Glucose 1-phosphate <=> Diphosphate + UDP-glucose (R00289, EC 2.7.7.9). Catalysed by UTP--glucose-1-phosphate uridylyltransferase: BFX80_09140.
- D-Glucose 1-phosphate <=> alpha-D-Glucose 6-phosphate (R00959, EC 5.4.2.2). Catalysed by phosphomannomutase / phosphoglucomutase: BFX80_01475.
- 3-beta-D-Galactosyl-sn-glycerol <=> Glycerol + D-Galactose. 3-beta-D-Galactosyl-sn-glycerol + H2O <=> D-Galactose + Glycerol (R01104, EC 3.2.1.22). Catalysed by alpha-galactosidase: BFX80_08825.
- Epimelibiose <=> D-Mannose + D-Galactose. Epimelibiose + H2O <=> D-Mannose + D-Galactose (R01329, EC 3.2.1.22). Catalysed by alpha-galactosidase: BFX80_08825.
- Melibiitol <=> D-Sorbitol + D-Galactose. Melibiitol + H2O <=> D-Sorbitol + D-Galactose (R02926, EC 3.2.1.22). Catalysed by alpha-galactosidase: BFX80_08825.

## Modules complete in this genome
- Galactonate degradation, De Ley-Doudoroff pathway, galactonate => glycerate-3P (M00552)
